DNA strand Elongation

Organism: Chlamydomonas reinhardtii
Source: Plant Reactome R-CRE-9675823; GO: DNA strand elongation involved in DNA replication (GO:0006271)

Inferred computationally, by protein orthology, from the curated rice pathway; names of forms and residue numbers follow that pathway's proteins.

Parent pathway: Synthesis of DNA
Contains the pathways:
- Lagging strand synthesis
- Leading strand synthesis

Members (sub-pathways included) (11): CHLRE_01g015250v5, CHLRE_04g214350v5, CHLRE_06g251800v5, CHLRE_06g292950v5, CHLRE_06g293000v5, CHLRE_07g337150v5, CHLRE_08g374050v5, CHLRE_12g515850v5, CHLRE_12g527300v5, CHLRE_16g679950v5, CHLRE_17g718850v5